Terpenoid biosynthesis in Bipolaris zeicola 26-R-13

Class: Secondary metabolite biosynthesis. Proteins placed by automatic annotation (unreviewed entries).

Member: 4-hydroxybenzoate polyprenyltransferase (EC 2.5.1.39). Genes: COCCADRAFT_4847 (W6Y6V8)
  an all-trans-polyprenyl diphosphate + 4-hydroxybenzoate = a 4-hydroxy-3-(all-trans-polyprenyl)benzoate + diphosphate [RHEA:44504]
Other members. Genes: COCCADRAFT_36604 (W6YDG4)
